Organism: Pseudodesulfovibrio profundus. Proteins placed by automatic annotation (unreviewed entries).

Sub-pathway: D-glyceraldehyde 3-phosphate and acetaldehyde from 2-deoxy-alpha-D-ribose 1-phosphate
Step 2 of 2: deoxyribose-phosphate aldolase (EC 4.1.2.4). Genes: deoC (DPRO_1069, A0A2C8F6F3)
  2-deoxy-D-ribose 5-phosphate = D-glyceraldehyde 3-phosphate + acetaldehyde [RHEA:12821]

Pathway: 2-deoxy-D-ribose 1-phosphate degradation (carbohydrate degradation) in Pseudodesulfovibrio profundus.
